DUMP biosynthesis in Amblyomma triste

Class: Pyrimidine metabolism. Proteins placed by automatic annotation (unreviewed entries).

Sub-pathway: dUMP from dCTP (dUTP route)
Step 2 of 2: dUTP diphosphatase (EC 3.6.1.23). Genes: A0A023G6E3
  dUTP + H2O = dUMP + diphosphate + H(+) [RHEA:10248]
